AGORA2 Bacteroides coprocola M16 DSM 17136: Valine, leucine, and isoleucine metabolism
Organism: Bacteroides coprocola M16 DSM 17136
24 reactions and 15 genes.

1. dihydroxy-acid dehydratase (2,3-dihydroxy-3-methylbutanoate), EC 4.2.1.9
   (R)-2,3-Dihydroxy-3-methylbutanoate -> 3-methyl-2-oxobutanoate + Water  (cytosol)
   Genes: 470145.6.1419.peg

2. 3-methyl-2-oxobutanoate synthase, EC 2.3.3.13, 4.1.3.12
   3-Carboxy-3-hydroxy-4-methylpentanoate + Coenzyme A + proton <-> 3-methyl-2-oxobutanoate + Acetyl-CoA + Water  (cytosol)
   Genes: 470145.6.983.peg

3. Valine Transaminase, EC 2.6.1.42, 2.6.1.6
   2-Oxoglutarate + L-valine <-> 3-methyl-2-oxobutanoate + L-glutamate  (cytosol)
   Genes: 470145.6.2732_18.peg

4. Isoleucine Transaminase, EC 2.6.1.42
   2-Oxoglutarate + L-isoleucine <-> 3-methyl-2-oxopentanoate + L-glutamate  (cytosol)
   Genes: 470145.6.2732_18.peg

5. Leucine Transaminase, EC 2.6.1.42, 2.6.1.6, 2.6.1.67
   2-Oxoglutarate + L-leucine <-> 4-methyl-2-oxopentanoate + L-glutamate  (cytosol)
   Genes: 470145.6.2732_18.peg

6. citramalate synthase
   Acetyl-CoA + Water + Pyruvate -> (R)-2-Methylmalate + Coenzyme A + proton  (cytosol)
   Genes: 470145.6.980.peg

7. (2R,3S)-3-methylmalate:NAD+ oxidoreductase
   D-erythro-3-Methylmalate + Nicotinamide adenine dinucleotide -> 2-Oxobutanoate + Carbon dioxide + Nicotinamide adenine dinucleotide - reduced  (cytosol)
   Genes: 470145.6.979.peg

8. (S)-2-Aceto-2-hydroxybutanoate pyruvate-lyase (carboxylating), EC 2.2.1.6
   2-Oxobutanoate + Hydroxy ethyl Thiamin diphosphate <-> (S)-2-Aceto-2-hydroxybutanoate + Thiamine diphosphate  (cytosol)
   Genes: 470145.6.1417_7.peg or 470145.6.1418_6.peg

9. (S)-2-Aceto-2-hydroxybutanoate isomerase, EC 1.1.1.86, 5.4.99.3
   (S)-2-Aceto-2-hydroxybutanoate <-> (R)-3-Hydroxy-3-methyl-2-oxopentanoate  (cytosol)
   Genes: 470145.6.peg.1415

10. (R)-2,3-Dihydroxy-3-methylpentanoate:NADP+ oxidoreductase, EC 1.1.1.86
   (R)-2,3-Dihydroxy-3-methylpentanoate + Nicotinamide adenine dinucleotide phosphate <-> (R)-3-Hydroxy-3-methyl-2-oxopentanoate + proton + Nicotinamide adenine dinucleotide phosphate - reduced  (cytosol)
   Genes: 470145.6.peg.1415

11. ketol-acid reductoisomerase (2-Acetolactate), EC 1.1.1.86
   (S)-2-Aceto-2-hydroxybutanoate + proton + Nicotinamide adenine dinucleotide phosphate - reduced <-> (R)-2,3-Dihydroxy-3-methylpentanoate + Nicotinamide adenine dinucleotide phosphate  (cytosol)
   Genes: 470145.6.1415.peg

12. Dihydroxy-acid dehydratase (2,3-dihydroxy-3-methylpentanoate), EC 4.2.1.9
   (R)-2,3-Dihydroxy-3-methylpentanoate -> 3-methyl-2-oxopentanoate + Water  (cytosol)
   Genes: 470145.6.1419.peg

13. pyruvatethiamin diphosphate acetaldehydetransferase, EC 2.2.1.6
   proton + Pyruvate + Thiamine diphosphate -> Carbon dioxide + Hydroxy ethyl Thiamin diphosphate  (cytosol)
   Genes: 470145.6.peg.1417 and 470145.6.peg.1418

14. 2-Acetolactate pyruvate-lyase (carboxylating), EC 2.2.1.6
   (S)-2-Acetolactate + Thiamine diphosphate <-> Hydroxy ethyl Thiamin diphosphate + Pyruvate  (cytosol)
   Genes: 470145.6.1417_7.peg or 470145.6.1418_6.peg

15. 3-isopropylmalate dehydrogenase (EC 1.1.1.85)
   3-Carboxy-2-hydroxy-4-methylpentanoate + Nicotinamide adenine dinucleotide <-> 3-Carboxy-4-methyl-2-oxopentanoate + proton + Nicotinamide adenine dinucleotide - reduced  (cytosol)
   Genes: 470145.6.979.peg

16. 2-Oxo-4-methyl-3-carboxypentanoate decarboxylation, EC 1.1.1.85
   3-Carboxy-4-methyl-2-oxopentanoate + proton -> 4-methyl-2-oxopentanoate + Carbon dioxide  (cytosol)

17. 3-isopropylmalate dehydratase, EC 4.2.1.33
   3-Carboxy-2-hydroxy-4-methylpentanoate <-> 2-Isopropylmaleate + Water  (cytosol)
   Genes: 470145.6.981_16.peg or 470145.6.982_15.peg

18. 2-isopropylmalate hydratase, EC 4.2.1.33
   2-Isopropylmaleate + Water <-> 3-Carboxy-3-hydroxy-4-methylpentanoate  (cytosol)
   Genes: 470145.6.981_16.peg or 470145.6.982_15.peg

19. ketol-acid reductoisomerase (2,3-dihydroxy-3-methylbutanoate), EC 1.1.1.86
   (R)-2,3-Dihydroxy-3-methylbutanoate + Nicotinamide adenine dinucleotide phosphate <-> (S)-2-Acetolactate + proton + Nicotinamide adenine dinucleotide phosphate - reduced  (cytosol)
   Genes: 470145.6.1415.peg

20. (S)-2-Acetolactate isomerase, EC 5.4.99.3, 1.1.1.86
   (S)-2-Acetolactate <-> 2-Oxo-3-hydroxyisovalerate  (cytosol)
   Genes: 470145.6.1415.peg

21. ketol-acid reductoisomerase (2,3-dihydroxy-3-methylbutanoate), EC 1.1.1.86
   (R)-2,3-Dihydroxy-3-methylbutanoate + Nicotinamide adenine dinucleotide phosphate <-> 2-Oxo-3-hydroxyisovalerate + proton + Nicotinamide adenine dinucleotide phosphate - reduced  (cytosol)
   Genes: 470145.6.1415.peg

22. Leucine oxidation by gut bacteria
   2 Water + 3 L-leucine -> Carbon dioxide + 2 Isocaproate + Isovalerate, 3-Methylbutanoate + 3 Ammonium  (cytosol)

23. Methylmalonyl Coenzyme A Decarboxylase, EC 4.1.1.9
   proton + (S)-methylmalonyl-CoA(5-) -> Carbon dioxide + Propanoyl-CoA  (cytosol)
   Genes: 470145.6.peg.698 and 470145.6.peg.701

24. Valine oxidation by gut bacteria
   4 Water + 5 L-valine -> Carbon dioxide + proton + 6 Isobutyrate, 2-Methylpropanoate + 5 Ammonium  (cytosol)